AGORA2 Catenibacterium mitsuokai ERR2221198: Vitamin B6 metabolism
Organism: Catenibacterium mitsuokai ERR2221198
7 reactions and 4 genes.

reaction | equation | compartment | EC | gene rule | PMID
Erythrose 4-phosphate dehydrogenase | D-Erythrose 4-phosphate + H2O + NAD+ <=> 4-Phospho-D-erythronate + 2 H+ + NADH | cytosol | 1.2.1.72 | ERR2221198.contigs.RAST.CDS.689 | -
Pyridoxine biosynthesis glutamine amidotransferase | Glyceraldehyde 3-phosphate + L-glutamine + D-ribulose 5-phosphate(2-) => L-glutamate + 3 H2O + H+ + phosphate + Pyridoxal 5-phosphate | cytosol | 2.4.2.- | - | -
O-Phospho-4-hydroxy-L-threonine:2-oxoglutarate aminotransferase | L-glutamate + 2-Oxo-3-hydroxy-4-phosphobutanoate <=> 2-Oxoglutarate + O-Phospho-4-hydroxy-L-threonine | cytosol | 2.6.1.52 | ERR2221198.contigs.RAST.CDS.1037 | -
4-Hydroxy-L-threonine synthase | H2O + O-Phospho-4-hydroxy-L-threonine => 4-Hydroxy-L-threonine + phosphate | cytosol | 4.2.3.1 | ERR2221198.contigs.RAST.CDS.898 | -
Pyridoxamine Kinase | ATP + Pyridoxamine => ADP + H+ + Pyridoxamine 5-phosphate | cytosol | 2.7.1.35 | ERR2221198.contigs.RAST.CDS.1968 | -
Pyridoxal Kinase | ATP + Pyridoxal => ADP + H+ + Pyridoxal 5-phosphate | cytosol | 2.7.1.35 | ERR2221198.contigs.RAST.CDS.1968 | -
Pyridoxine Kinase | ATP + Pyridoxine => ADP + H+ + Pyridoxine 5-phosphate | cytosol | 2.7.1.35 | ERR2221198.contigs.RAST.CDS.1968 | -

Genes: ERR2221198.contigs.RAST.CDS.898, ERR2221198.contigs.RAST.CDS.689, ERR2221198.contigs.RAST.CDS.1037, ERR2221198.contigs.RAST.CDS.1968